MapMan bin: Cell cycle organisation > mitosis and meiosis > chromosome segregation > kinetochore proteins > NDC80 outer kinetochore complex > component NDC80
Species: Physcomitrium patens
Database: MapMan bin assignment (PLAZA 5.0)
Identifier: 13.3.2.3.2.1
Parent bin: Cell cycle organisation > mitosis and meiosis > chromosome segregation > kinetochore proteins > NDC80 outer kinetochore complex

Genes assigned to this bin (2):
- LOC112284256 (uncharacterized LOC112284256)
- Pp3c11_11580
